Organism: Klenkia soli. Proteins placed by automatic annotation (unreviewed entries).

Sub-pathway: 7,8-dihydroneopterin triphosphate from GTP
Step 1 of 1: GTP cyclohydrolase I (EC 3.5.4.16). Genes: folE (SAMN05660199_02851, A0A1H0NGY6)
  GTP + H2O = 7,8-dihydroneopterin 3'-triphosphate + formate + H(+) [RHEA:17473]

Pathway: 7,8-dihydroneopterin triphosphate biosynthesis (cofactor biosynthesis) in Klenkia soli.
